Organism: Eutrema salsugineum
Source: PlantRegMap
Method: promoter scan with the factor's binding motif, no further support

Genes with the motif in their promoter (527):
Thhalv10000104m.g, Thhalv10000176m.g, Thhalv10000203m.g, Thhalv10000220m.g, Thhalv10000223m.g, Thhalv10000231m.g, Thhalv10000343m.g, Thhalv10000350m.g, Thhalv10000416m.g, Thhalv10000422m.g, Thhalv10000573m.g, Thhalv10000588m.g, Thhalv10000607m.g, Thhalv10000670m.g, Thhalv10000696m.g, Thhalv10000730m.g, Thhalv10000747m.g, Thhalv10000909m.g, Thhalv10000919m.g, Thhalv10000962m.g, Thhalv10000969m.g, Thhalv10000988m.g, Thhalv10000997m.g, Thhalv10001000m.g, Thhalv10001029m.g,
Thhalv10001062m.g, Thhalv10001065m.g, Thhalv10001076m.g, Thhalv10001104m.g, Thhalv10001121m.g, Thhalv10001130m.g, Thhalv10001177m.g, Thhalv10001190m.g, Thhalv10001235m.g, Thhalv10001303m.g, Thhalv10001566m.g, Thhalv10001599m.g, Thhalv10001602m.g, Thhalv10001654m.g, Thhalv10001742m.g, Thhalv10001767m.g, Thhalv10001800m.g, Thhalv10001828m.g, Thhalv10001831m.g, Thhalv10001965m.g, Thhalv10002005m.g, Thhalv10002036m.g, Thhalv10002054m.g, Thhalv10002089m.g, Thhalv10002095m.g,
Thhalv10002200m.g, Thhalv10002201m.g, Thhalv10002230m.g, Thhalv10002379m.g, Thhalv10002409m.g, Thhalv10002412m.g, Thhalv10002424m.g, Thhalv10002472m.g, Thhalv10002510m.g, Thhalv10002549m.g, Thhalv10002605m.g, Thhalv10002663m.g, Thhalv10002674m.g, Thhalv10002676m.g, Thhalv10002719m.g, Thhalv10002735m.g, Thhalv10002832m.g, Thhalv10003031m.g, Thhalv10003066m.g, Thhalv10003077m.g, Thhalv10003129m.g, Thhalv10003212m.g, Thhalv10003263m.g, Thhalv10003371m.g, Thhalv10003424m.g,
Thhalv10003428m.g, Thhalv10003483m.g, Thhalv10003728m.g, Thhalv10003933m.g, Thhalv10003939m.g, Thhalv10003983m.g, Thhalv10003994m.g, Thhalv10004074m.g, Thhalv10004339m.g, Thhalv10004340m.g, Thhalv10004348m.g, Thhalv10004356m.g, Thhalv10004366m.g, Thhalv10004447m.g, Thhalv10004636m.g, Thhalv10004637m.g, Thhalv10004693m.g, Thhalv10004757m.g, Thhalv10004771m.g, Thhalv10004796m.g, Thhalv10004803m.g, Thhalv10004858m.g, Thhalv10004886m.g, Thhalv10004906m.g, Thhalv10004935m.g,
Thhalv10005021m.g, Thhalv10005046m.g, Thhalv10005051m.g, Thhalv10005104m.g, Thhalv10005131m.g, Thhalv10005154m.g, Thhalv10005309m.g, Thhalv10005330m.g, Thhalv10005405m.g, Thhalv10005484m.g, Thhalv10005504m.g, Thhalv10005507m.g, Thhalv10005531m.g, Thhalv10005576m.g, Thhalv10005598m.g, Thhalv10005678m.g, Thhalv10005706m.g, Thhalv10005710m.g, Thhalv10005758m.g, Thhalv10005760m.g, Thhalv10005833m.g, Thhalv10005914m.g, Thhalv10006020m.g, Thhalv10006137m.g, Thhalv10006176m.g,
Thhalv10006191m.g, Thhalv10006210m.g, Thhalv10006215m.g, Thhalv10006233m.g, Thhalv10006277m.g, Thhalv10006327m.g, Thhalv10006380m.g, Thhalv10006402m.g, Thhalv10006421m.g, Thhalv10006428m.g, Thhalv10006440m.g, Thhalv10006455m.g, Thhalv10006477m.g, Thhalv10006555m.g, Thhalv10006645m.g, Thhalv10006647m.g, Thhalv10006651m.g, Thhalv10006654m.g, Thhalv10006672m.g, Thhalv10006677m.g, Thhalv10006798m.g, Thhalv10006840m.g, Thhalv10006857m.g, Thhalv10006866m.g, Thhalv10007005m.g,
Thhalv10007028m.g, Thhalv10007054m.g, Thhalv10007133m.g, Thhalv10007300m.g, Thhalv10007357m.g, Thhalv10007409m.g, Thhalv10007459m.g, Thhalv10007472m.g, Thhalv10007485m.g, Thhalv10007517m.g, Thhalv10007545m.g, Thhalv10007598m.g, Thhalv10007637m.g, Thhalv10007691m.g, Thhalv10007911m.g, Thhalv10007934m.g, Thhalv10008038m.g, Thhalv10008051m.g, Thhalv10008117m.g, Thhalv10008203m.g, Thhalv10008290m.g, Thhalv10008361m.g, Thhalv10008369m.g, Thhalv10008389m.g, Thhalv10008430m.g,
Thhalv10008479m.g, Thhalv10008483m.g, Thhalv10008501m.g, Thhalv10008633m.g, Thhalv10008687m.g, Thhalv10008753m.g, Thhalv10008757m.g, Thhalv10008758m.g, Thhalv10008848m.g, Thhalv10008863m.g, Thhalv10008870m.g, Thhalv10008886m.g, Thhalv10008924m.g, Thhalv10008929m.g, Thhalv10008965m.g, Thhalv10008974m.g, Thhalv10008998m.g, Thhalv10009013m.g, Thhalv10009041m.g, Thhalv10009132m.g, Thhalv10009200m.g, Thhalv10009238m.g, Thhalv10009274m.g, Thhalv10009385m.g, Thhalv10009433m.g,
Thhalv10009545m.g, Thhalv10009552m.g, Thhalv10009567m.g, Thhalv10009583m.g, Thhalv10009594m.g, Thhalv10009663m.g, Thhalv10009726m.g, Thhalv10009768m.g, Thhalv10009769m.g, Thhalv10009776m.g, Thhalv10009783m.g, Thhalv10009786m.g, Thhalv10009821m.g, Thhalv10009973m.g, Thhalv10009977m.g, Thhalv10009997m.g, Thhalv10010221m.g, Thhalv10010357m.g, Thhalv10010399m.g, Thhalv10010432m.g, Thhalv10010435m.g, Thhalv10010546m.g, Thhalv10010675m.g, Thhalv10010838m.g, Thhalv10010879m.g,
Thhalv10010910m.g, Thhalv10010970m.g, Thhalv10010997m.g, Thhalv10011000m.g, Thhalv10011063m.g, Thhalv10011083m.g, Thhalv10011127m.g, Thhalv10011169m.g, Thhalv10011193m.g, Thhalv10011206m.g, Thhalv10011228m.g, Thhalv10011259m.g, Thhalv10011267m.g, Thhalv10011340m.g, Thhalv10011359m.g, Thhalv10011392m.g, Thhalv10011466m.g, Thhalv10011556m.g, Thhalv10011597m.g, Thhalv10011780m.g, Thhalv10011807m.g, Thhalv10011826m.g, Thhalv10011828m.g, Thhalv10011831m.g, Thhalv10011854m.g,
Thhalv10011942m.g, Thhalv10011960m.g, Thhalv10012041m.g, Thhalv10012222m.g, Thhalv10012284m.g, Thhalv10012294m.g, Thhalv10012382m.g, Thhalv10012391m.g, Thhalv10012527m.g, Thhalv10012648m.g, Thhalv10012782m.g, Thhalv10012900m.g, Thhalv10013164m.g, Thhalv10013287m.g, Thhalv10013325m.g, Thhalv10013452m.g, Thhalv10013484m.g, Thhalv10013614m.g, Thhalv10013835m.g, Thhalv10013852m.g, Thhalv10013861m.g, Thhalv10013879m.g, Thhalv10013895m.g, Thhalv10013982m.g, Thhalv10014093m.g,
Thhalv10014245m.g, Thhalv10014252m.g, Thhalv10014300m.g, Thhalv10014321m.g, Thhalv10014337m.g, Thhalv10014414m.g, Thhalv10014415m.g, Thhalv10014660m.g, Thhalv10014672m.g, Thhalv10014702m.g, Thhalv10014726m.g, Thhalv10014736m.g, Thhalv10014751m.g, Thhalv10014767m.g, Thhalv10014782m.g, Thhalv10014810m.g, Thhalv10014824m.g, Thhalv10014844m.g, Thhalv10014932m.g, Thhalv10014941m.g, Thhalv10014965m.g, Thhalv10014989m.g, Thhalv10015023m.g, Thhalv10015070m.g, Thhalv10015151m.g,
Thhalv10015166m.g, Thhalv10015228m.g, Thhalv10015427m.g, Thhalv10015469m.g, Thhalv10015498m.g, Thhalv10015537m.g, Thhalv10015666m.g, Thhalv10015668m.g, Thhalv10015675m.g, Thhalv10015711m.g, Thhalv10015786m.g, Thhalv10015888m.g, Thhalv10015968m.g, Thhalv10016020m.g, Thhalv10016049m.g, Thhalv10016114m.g, Thhalv10016138m.g, Thhalv10016143m.g, Thhalv10016159m.g, Thhalv10016187m.g, Thhalv10016266m.g, Thhalv10016366m.g, Thhalv10016599m.g, Thhalv10016600m.g, Thhalv10016615m.g,
Thhalv10016656m.g, Thhalv10016717m.g, Thhalv10016753m.g, Thhalv10016882m.g, Thhalv10016892m.g, Thhalv10016956m.g, Thhalv10016987m.g, Thhalv10017031m.g, Thhalv10017040m.g, Thhalv10017096m.g, Thhalv10017137m.g, Thhalv10017243m.g, Thhalv10017257m.g, Thhalv10017278m.g, Thhalv10017288m.g, Thhalv10017370m.g, Thhalv10017394m.g, Thhalv10017423m.g, Thhalv10017473m.g, Thhalv10017706m.g, Thhalv10017711m.g, Thhalv10017735m.g, Thhalv10017807m.g, Thhalv10017837m.g, Thhalv10017864m.g,
Thhalv10017962m.g, Thhalv10018049m.g, Thhalv10018091m.g, Thhalv10018169m.g, Thhalv10018282m.g, Thhalv10018293m.g, Thhalv10018353m.g, Thhalv10018391m.g, Thhalv10018399m.g, Thhalv10018464m.g, Thhalv10018482m.g, Thhalv10018505m.g, Thhalv10018604m.g, Thhalv10018616m.g, Thhalv10018655m.g, Thhalv10018666m.g, Thhalv10018689m.g, Thhalv10018818m.g, Thhalv10018896m.g, Thhalv10018951m.g, Thhalv10019016m.g, Thhalv10019160m.g, Thhalv10019232m.g, Thhalv10019253m.g, Thhalv10019390m.g,
Thhalv10019397m.g, Thhalv10019402m.g, Thhalv10019490m.g, Thhalv10019548m.g, Thhalv10019571m.g, Thhalv10019696m.g, Thhalv10019778m.g, Thhalv10019827m.g, Thhalv10019829m.g, Thhalv10019987m.g, Thhalv10020009m.g, Thhalv10020112m.g, Thhalv10020428m.g, Thhalv10020440m.g, Thhalv10020548m.g, Thhalv10020660m.g, Thhalv10020718m.g, Thhalv10020817m.g, Thhalv10020855m.g, Thhalv10020954m.g, Thhalv10021007m.g, Thhalv10021029m.g, Thhalv10021076m.g, Thhalv10021183m.g, Thhalv10021260m.g,
Thhalv10021398m.g, Thhalv10021502m.g, Thhalv10021553m.g, Thhalv10021628m.g, Thhalv10021655m.g, Thhalv10021662m.g, Thhalv10021739m.g, Thhalv10021760m.g, Thhalv10021973m.g, Thhalv10022117m.g, Thhalv10022151m.g, Thhalv10022231m.g, Thhalv10022262m.g, Thhalv10022330m.g, Thhalv10022377m.g, Thhalv10022439m.g, Thhalv10022565m.g, Thhalv10022591m.g, Thhalv10022835m.g, Thhalv10022844m.g, Thhalv10022935m.g, Thhalv10022948m.g, Thhalv10022986m.g, Thhalv10023084m.g, Thhalv10023091m.g,
Thhalv10023238m.g, Thhalv10023249m.g, Thhalv10023251m.g, Thhalv10023263m.g, Thhalv10023274m.g, Thhalv10023416m.g, Thhalv10023461m.g, Thhalv10023712m.g, Thhalv10023737m.g, Thhalv10023900m.g, Thhalv10023968m.g, Thhalv10023974m.g, Thhalv10024051m.g, Thhalv10024117m.g, Thhalv10024250m.g, Thhalv10024344m.g, Thhalv10024345m.g, Thhalv10024359m.g, Thhalv10024414m.g, Thhalv10024430m.g, Thhalv10024474m.g, Thhalv10024735m.g, Thhalv10024771m.g, Thhalv10024834m.g, Thhalv10024835m.g,
Thhalv10024880m.g, Thhalv10024899m.g, Thhalv10025116m.g, Thhalv10025240m.g, Thhalv10025308m.g, Thhalv10025386m.g, Thhalv10025432m.g, Thhalv10025582m.g, Thhalv10025784m.g, Thhalv10025847m.g, Thhalv10025902m.g, Thhalv10026013m.g, Thhalv10026042m.g, Thhalv10026048m.g, Thhalv10026106m.g, Thhalv10026114m.g, Thhalv10026167m.g, Thhalv10026279m.g, Thhalv10026488m.g, Thhalv10026557m.g, Thhalv10026558m.g, Thhalv10026634m.g, Thhalv10026763m.g, Thhalv10026825m.g, Thhalv10026888m.g,
Thhalv10027045m.g, Thhalv10027050m.g, Thhalv10027061m.g, Thhalv10027138m.g, Thhalv10027177m.g, Thhalv10027247m.g, Thhalv10027293m.g, Thhalv10027405m.g, Thhalv10027488m.g, Thhalv10027537m.g, Thhalv10027670m.g, Thhalv10027740m.g, Thhalv10027771m.g, Thhalv10027818m.g, Thhalv10027830m.g, Thhalv10028069m.g, Thhalv10028108m.g, Thhalv10028116m.g, Thhalv10028132m.g, Thhalv10028211m.g, Thhalv10028216m.g, Thhalv10028273m.g, Thhalv10028325m.g, Thhalv10028373m.g, Thhalv10028434m.g,
Thhalv10028480m.g, Thhalv10028496m.g, Thhalv10028499m.g, Thhalv10028532m.g, Thhalv10028657m.g, Thhalv10028737m.g, Thhalv10028755m.g, Thhalv10028822m.g, Thhalv10028845m.g, Thhalv10028875m.g, Thhalv10028881m.g, Thhalv10028915m.g, Thhalv10028977m.g, Thhalv10029020m.g, Thhalv10029056m.g, Thhalv10029105m.g, Thhalv10029112m.g, Thhalv10029114m.g, Thhalv10029115m.g, Thhalv10029172m.g, Thhalv10029176m.g, Thhalv10029192m.g, Thhalv10029264m.g, Thhalv10029281m.g, Thhalv10029411m.g,
Thhalv10029481m.g, Thhalv10029493m.g

Regulon: Thhalv10012271m.g targets
